Peptidyl-diphthamide biosynthesis in Plasmodium gallinaceum

Class: Protein modification. Proteins placed by automatic annotation (unreviewed entries).

Member: 2-(3-amino-3-carboxypropyl)histidine synthase (EC 2.5.1.108). Genes: PGAL8A_00285400 (A0A1J1GTN4)
  L-histidyl-[translation elongation factor 2] + S-adenosyl-L-methionine = 2-[(3S)-amino-3-carboxypropyl]-L-histidyl-[translation elongation factor 2] + S-methyl-5'-thioadenosine + H(+) [RHEA:36783]
Member: diphthine methyl ester synthase (EC 2.1.1.314). Genes: PGAL8A_00385200 (A0A1J1GPC0)
  2-[(3S)-amino-3-carboxypropyl]-L-histidyl-[translation elongation factor 2] + 4 S-adenosyl-L-methionine = diphthine methyl ester-[translation elongation factor 2] + 4 S-adenosyl-L-homocysteine + 3 H(+) [RHEA:42652]
Other members. Genes: PGAL8A_00301100 (A0A1J1GTM1)
